Organism: Homo sapiens

Predicted complexes listed under this subunit:
1. BZW1, [this subunit] [hu.MAP]
2. MAVS, [this subunit] [hu.MAP3]
3. BZW1, TMEM167B, [this subunit] [hu.MAP2]
4. TMEM167B, [this subunit] [hu.MAP2, hu.MAP3]

Subunit: BZW2